MapMan bin: Secondary metabolism > phenolics > flavonoid biosynthesis > dihydroflavonols
Species: Durio zibethinus
Database: MapMan bin assignment (PLAZA 5.0)
Identifier: 9.2.2.5
Parent bin: Secondary metabolism > phenolics > flavonoid biosynthesis
Child terms with annotated genes: Secondary metabolism > phenolics > flavonoid biosynthesis > dihydroflavonols > flavonoid 3'-hydroxylase (3); Secondary metabolism > phenolics > flavonoid biosynthesis > dihydroflavonols > flavonoid 3',5'-hydroxylase (3); Secondary metabolism > phenolics > flavonoid biosynthesis > dihydroflavonols > flavanone 3-hydroxylase (2)

Secondary metabolism > phenolics > flavonoid biosynthesis > dihydroflavonols > flavonoid 3'-hydroxylase (3):
Duzib068G0857, Duzib084G0941, Duzib205G0329

Secondary metabolism > phenolics > flavonoid biosynthesis > dihydroflavonols > flavonoid 3',5'-hydroxylase (3):
- Duzib170G0682
- Duzib168G1753
- Duzib150G0184

Secondary metabolism > phenolics > flavonoid biosynthesis > dihydroflavonols > flavanone 3-hydroxylase (2):
- Duzib147G1489
- Duzib264G0186
